Organism: Aliiroseovarius crassostreae. Proteins placed by automatic annotation (unreviewed entries).

Sub-pathway: L-homocysteine from S-adenosyl-L-homocysteine
Step 1 of 1: adenosylhomocysteinase (EC 3.13.2.1). Genes: ahcY (AKJ29_00800, A0A0P7I1H8)
  S-adenosyl-L-homocysteine + H2O = L-homocysteine + adenosine [RHEA:21708]

Pathway: L-homocysteine biosynthesis (amino-acid biosynthesis) in Aliiroseovarius crassostreae.
